MapMan bin: Protein modification > phosphorylation > protein serine/threonine phosphatase superfamily > PPM/PP2C Mn/Mg-dependent phosphatase families > clade F phosphatase
Species: Triticum aestivum
Database: MapMan bin assignment (PLAZA 5.0)
Identifier: 18.4.25.2.6
Parent bin: Protein modification > phosphorylation > protein serine/threonine phosphatase superfamily > PPM/PP2C Mn/Mg-dependent phosphatase families

Genes assigned to this bin (31):
- LOC123167835 (probable protein phosphatase 2C 56)
- LOC123148702 (probable protein phosphatase 2C 59)
- TraesCS6D03G0783700
- LOC123185196 (probable protein phosphatase 2C 58)
- LOC123144639 (probable protein phosphatase 2C member 13, mitochondrial)
- LOC123183316 (probable protein phosphatase 2C 52)
- LOC123148973 (probable protein phosphatase 2C 52)
- LOC123054354 (probable protein phosphatase 2C 44)
- LOC123052584 (probable protein phosphatase 2C 62)
- LOC123047010 (probable protein phosphatase 2C 45)
- LOC123143812 (probable protein phosphatase 2C 10)
- LOC123061500 (probable protein phosphatase 2C 7)
- LOC100125736 (probable protein phosphatase 2C 59)
- LOC123128752 (probable protein phosphatase 2C 7)
- TraesCS3D03G0534000
- LOC123046498 (probable protein phosphatase 2C 44)
- LOC123190236 (probable protein phosphatase 2C 44)
- LOC123049183 (probable protein phosphatase 2C 58)
- LOC123188532 (probable protein phosphatase 2C 62)
- LOC123147930 (probable protein phosphatase 2C 56)
- LOC123054842 (probable protein phosphatase 2C 45)
- LOC123041187 (probable protein phosphatase 2C 58)
- LOC101290619 (probable protein phosphatase 2C 45)
- LOC123070146 (probable protein phosphatase 2C 7)
- LOC123070053 (probable protein phosphatase 2C 52)
- LOC123127521 (probable protein phosphatase 2C member 13, mitochondrial)
- LOC123132260 (probable protein phosphatase 2C 10)
- LOC123158602 (probable protein phosphatase 2C 56)
- LOC123044725 (probable protein phosphatase 2C 62)
- LOC123136306 (probable protein phosphatase 2C 10)
- LOC123159099 (probable protein phosphatase 2C 59)
